EMBL GEMs Pseudoxanthobacter soli DSM 19599: Valine, leucine and isoleucine degradation
Organism: Pseudoxanthobacter soli DSM 19599
3 reactions and 2 genes.
The model file names no subsystems; reactions are grouped by the subsystem or pathway that their identifiers have in BiGG, VMH, KEGG or MetaCyc, so a group may be only a fragment of its pathway.

1. 2 Methylprop 2 enoyl CoA  2 Methylbut 2 enoyl CoA, EC 4.2.1.17
   H2O + Trans-2-Methylbut-2-enoyl-CoA ⇌ (S)-3-Hydroxy-2-methylbutyryl-CoA  (cytosol)
   Genes: WP_084564758.1

2. 3 hydroxyacyl CoA dehydrogenase  2 Methylacetoacetyl CoA, EC 1.1.1.35
   NAD+ + (S)-3-Hydroxy-2-methylbutyryl-CoA ⇌ H+ + NADH + 2-Methyl-3-acetoacetyl-CoA  (cytosol)

3. 2-Methylacetyl-CoA thiolase, EC 2.3.1.9
   CoA + 2-Methyl-3-acetoacetyl-CoA → Acetyl-CoA + Propanoyl-CoA  (cytosol)
   Genes: WP_073629381.1